Pathway: Retinol metabolism - Semicossyphus pulcher (California sheephead)
KEGG pathway spul00830
Organism: Semicossyphus pulcher (California sheephead) (Eukaryotes > Animals > Fishes > other Teleostei)
Projected from a reference pathway through KEGG orthologs, so not all of it need apply to this organism.
Class: Metabolism > Metabolism of cofactors and vitamins

Reactions
beta-Carotene => Retinal. beta-Carotene + Oxygen <=> 2 Retinal (R00032, EC 1.13.11.63). Catalysed by beta-carotene 15,15'-dioxygenase: bco1 (138596092), bco1l (138603282).
Retinal => Retinoate. Retinal + NAD+ + H2O <=> Retinoate + NADH + H+ (R02123, EC 1.2.1.36). Catalysed by retinal dehydrogenase: aldh1a2 (138605430), aldh1a3 (138606488), 138609829.
Retinoate => all-trans-Retinoyl-beta-glucuronide. Retinoate + UDP-glucuronate <=> all-trans-Retinoyl-beta-glucuronide + UDP (R02902, EC 2.4.1.17). Catalysed by glucuronosyltransferase: 138592120, 138596194, 138596537, 138596579, 138612453.
Retinoate => all-trans-18-Hydroxyretinoic acid. Retinoate + [Reduced NADPH---hemoprotein reductase] + Oxygen <=> all-trans-18-Hydroxyretinoic acid + [Oxidized NADPH---hemoprotein reductase] + H2O (R08390, EC 1.14.14.-). Catalysed by cytochrome P450 family 26 subfamily A: cyp26a1 (138593673); cytochrome P450 family 26 subfamily B: cyp26b1 (138600946); cytochrome P450 family 26 subfamily C: cyp26c1 (138588410).
Retinoate => all-trans-4-Hydroxyretinoic acid. Retinoate + [Reduced NADPH---hemoprotein reductase] + Oxygen <=> all-trans-4-Hydroxyretinoic acid + [Oxidized NADPH---hemoprotein reductase] + H2O (R08392, EC 1.14.14.-). Catalysed by cytochrome P450 family 26 subfamily A: cyp26a1; cytochrome P450 family 26 subfamily B: cyp26b1; cytochrome P450 family 26 subfamily C: cyp26c1.
Retinal => Retinoate. Retinal + Oxygen + H2O <=> Retinoate + Hydrogen peroxide (R02125, EC 1.2.3.1). Catalysed by aldehyde oxidase: aox6 (138603360).
11-cis-Retinal <=> 11-cis-Retinol. 11-cis-Retinol + NAD+ <=> 11-cis-Retinal + NADH + H+ (R03048, EC 1.1.1.315, 1.1.1.-). Catalysed by 11-cis-retinol dehydrogenase / 3alpha-hydroxysteroid dehydrogenase: rdh5 (138605347); retinol dehydrogenase 10: rdh10a (138596178), 138605971, rdh20 (138606069).
11-cis-Retinol => 11-cis-Retinyl palmitate. Palmitoyl-CoA + 11-cis-Retinol <=> CoA + 11-cis-Retinyl palmitate (R08381, EC 2.3.1.76). Catalysed by diacylglycerol O-acyltransferase 1: dgat1b (138583861), dgat1a (138608871), 138613422.
11-cis-Retinol => 11-cis-Retinyl palmitate. Palmitoylphosphatidylcholine + 11-cis-Retinol <=> 11-cis-Retinyl palmitate + 2-Acyl-sn-glycero-3-phosphocholine (R08389, EC 2.3.1.135). Catalysed by phosphatidylcholine-retinol O-acyltransferase: lrata (138594578), 138595137, 138600701, lratb.2 (138600703).
11-cis-Retinal <=> 11-cis-Retinol. 11-cis-Retinol + NADP+ <=> 11-cis-Retinal + NADPH + H+ (R08380, EC 1.1.1.-). Catalysed by retinol dehydrogenase 10: rdh10a, 138605971, rdh20.
9-cis-Retinol <=> 9-cis-Retinal. 9-cis-Retinol + NAD+ <=> 9-cis-Retinal + NADH + H+ (R08382, EC 1.1.1.315). Catalysed by 11-cis-retinol dehydrogenase / 3alpha-hydroxysteroid dehydrogenase: rdh5.
9-cis-Retinal => 9-cis-Retinoic acid. 9-cis-Retinal + Oxygen + H2O <=> 9-cis-Retinoic acid + Hydrogen peroxide (R08384, EC 1.2.3.1). Catalysed by aldehyde oxidase: aox6.
9-cis-Retinal => 9-cis-Retinoic acid. 9-cis-Retinal + NAD+ + H2O <=> 9-cis-Retinoic acid + NADH + H+ (R08385, EC 1.2.1.36). Catalysed by retinal dehydrogenase: aldh1a2, aldh1a3, 138609829.
9-cis-Retinol <=> 9-cis-Retinal. 9-cis-Retinol + NADP+ <=> 9-cis-Retinal + NADPH + H+ (R08383, EC 1.1.1.-). Catalysed by dehydrogenase/reductase SDR family member 4: dhrs4 (138600809).
Retinol <=> Retinal. Retinol + NAD+ <=> Retinal + NADH + H+ (R02124, EC 1.1.1.1, 1.1.1.105). Catalysed by S-(hydroxymethyl)glutathione dehydrogenase / alcohol dehydrogenase: 138597891, 138597997; all-trans-retinol dehydrogenase (NAD+): 138611541; dehydrogenase/reductase SDR family member 7C: dhrs7cb (138593478), dhrs7ca (138608286).
Retinol => Retinyl ester. Acyl-CoA + Retinol <=> CoA + Retinyl ester (R02366, EC 2.3.1.76). Catalysed by diacylglycerol O-acyltransferase 1: dgat1b, dgat1a, 138613422.
Retinyl ester => Retinol. Retinyl palmitate + H2O <=> Retinol + Hexadecanoic acid (R02368, EC 3.1.1.-). Catalysed by patatin-like phospholipase domain-containing protein 4: pnpla4 (138603537).
Retinol <=> Retinyl palmitate. Palmitoyl-CoA + Retinol <=> CoA + Retinyl palmitate (R02367, EC 2.3.1.76). Catalysed by diacylglycerol O-acyltransferase 1: dgat1b, dgat1a, 138613422.
Retinol => all-trans-13,14-Dihydroretinol. all-trans-13,14-Dihydroretinol + Acceptor <=> Retinol + Reduced acceptor (R07163, EC 1.3.99.23). Catalysed by all-trans-retinol 13,14-reductase: 138593929, 138603207, retsat.2 (138604012).
Retinol <=> Retinal. Retinol + NADP+ <=> Retinal + NADPH + H+ (R08379, EC 1.1.1.300, 1.1.1.-). Catalysed by short-chain dehydrogenase/reductase 3: dhrs3b (138606195); dehydrogenase/reductase SDR family member 4: dhrs4; retinol dehydrogenase 8: 138607830; retinol dehydrogenase 10: rdh10a, 138605971, rdh20; retinol dehydrogenase 13: 138593126.
Retinol => Retinyl ester. Phosphatidylcholine + Retinol <=> 2-Acyl-sn-glycero-3-phosphocholine + Retinyl ester (R08387, EC 2.3.1.135). Catalysed by phosphatidylcholine-retinol O-acyltransferase: lrata, 138595137, 138600701, lratb.2.
Retinyl ester => 11-cis-Retinol. Retinyl ester + H2O <=> 11-cis-Retinol + Fatty acid (R08388, EC 3.1.1.64). Catalysed by retinoid isomerohydrolase / lutein isomerase: rpe65c (138607155), rpe65a (138611268).
Retinol => all-trans-3,4-Didehydroretinol. Retinol + 2 Reduced adrenal ferredoxin + 2 H+ + Oxygen <=> all-trans-3,4-Didehydroretinol + 2 Oxidized adrenal ferredoxin + 2 H2O (R11952, EC 1.14.19.53). Catalysed by all-trans-retinol 3,4-desaturase: cyp27c1 (138588373).
